Hyaluronan biosynthesis in Erpornis zantholeuca

Class: Glycan biosynthesis. Proteins placed by automatic annotation (unreviewed entries).

Member: hyaluronan synthase (EC 2.4.1.212). Genes: Has2 (ERPZAN_R00784, A0A7L2XDV1)
  [hyaluronan](n) + UDP-N-acetyl-alpha-D-glucosamine = N-acetyl-beta-D-glucosaminyl-(1->4)-[hyaluronan](n) + UDP + H(+) [RHEA:20465]
  N-acetyl-beta-D-glucosaminyl-(1->4)-[hyaluronan](n) + UDP-alpha-D-glucuronate = [hyaluronan](n+1) + UDP + H(+) [RHEA:12528]
